Target: CREBZF
Organism: Homo sapiens
Evidence: text mining, prediction, high-throughput screens or automatic expansion of pathway diagrams; not curated as such by hand
Identifier: Q9NS37
Protein name: CREB/ATF bZIP transcription factor

Text-mined or predicted regulation:
- CREBZF (CREB/ATF bZIP transcription factor) induces transcription of CREBZF [ExTRI; PMID 17496157, 24265317]
- ESR1 (Estrogen receptor) induces transcription of CREBZF [ExTRI; PMID 15171726]
- ESRRG (Estrogen-related receptor gamma) induces transcription of CREBZF [ExTRI; PMID 19690166]
- SSRP1 (FACT complex subunit SSRP1) induces transcription of CREBZF [ExTRI; PMID 15171726]
- Transcription factors without a cited paper, each regulates transcription of CREBZF: BRCA1 [ENCODE-proximal]; BRF2, CXXC4, ETV1, ZBTB33 [ReMap, DoRothEA confidence D]; CTCF, E2F4, ETS1, GATA3, PRDM14, STAT1, TFAP2C [PAZAR, DoRothEA confidence D]